Heme O biosynthesis in Candidatus Planktophila limnetica

Class: Porphyrin-containing compound metabolism. Proteins placed by automatic annotation (unreviewed entries).

Sub-pathway: heme O from protoheme
Step 1 of 1: heme o synthase (EC 2.5.1.141). Genes: ctaB (PHILAsVB114_06560, A0A249LH45)
  heme b + (2E,6E)-farnesyl diphosphate + H2O = Fe(II)-heme o + diphosphate [RHEA:28070]
